One subsystem of EMBL GEMs Aquimarina agarilytica ZC1, a genome-scale metabolic model of Aquimarina agarilytica ZC1: 26 reactions and 12 genes.
The model file names no subsystems; reactions are grouped by the subsystem or pathway that their identifiers have in BiGG, VMH, KEGG or MetaCyc, so a group may be only a fragment of its pathway.

1. D-alanine-D-alanine dipeptidase, EC 3.4.13.22
   D-Alanyl-D-alanine + H2O => 2 D-Alanine  (cytosol)
   Genes: WP_010178904.1

2. L-alanyl-gamma-L-glutamate peptidase, EC 3.4.13.18
   L-alanine-L-glutamate + H2O => L-Alanine + L-Glutamate  (cytosol)
   Genes: WP_010182731.1

3. Murein D,D-endopeptidase (murein4px4px4p) (periplasm)
   H2O + Three disacharide linked murein units (tetrapeptide crosslinked tetrapeptide (A2pm->D-ala) & tetrapeptide corsslinked tetrapeptide (A2pm->D-ala)) (middle of chain) => Three disacharide linked murein units (tetrapeptide crosslinked tetrapeptide (A2pm->D-ala), one uncrosslinked tetrapaptide) (middle of chain)  (periplasm)

4. Murein lytic transglycosylase (murein4px4p4p) (periplasm)
   Three disacharide linked murein units (tetrapeptide crosslinked tetrapeptide (A2pm->D-ala), one uncrosslinked tetrapaptide) (middle of chain) => N-Acetyl-D-glucosamine(anhydrous)N-Acetylmuramyl-tetrapeptide + Two disacharide linked murein units, tetrapeptide corsslinked tetrapeptide (A2pm->D-ala) (middle of chain)  (periplasm)
   Genes: WP_010179053.1

5. GlcNAc-anhMurNAc tetrapeptide transport in via proton symport (periplasm)
   N-Acetyl-D-glucosamine(anhydrous)N-Acetylmuramyl-tetrapeptide [periplasm] + H+ [periplasm] => N-Acetyl-D-glucosamine(anhydrous)N-Acetylmuramyl-tetrapeptide [cytosol] + H+ [cytosol]

6. N-Acetyl-D-glucosamine(anhydrous)N-Acetylmuramyl-tetrapeptide amidase
   N-Acetyl-D-glucosamine(anhydrous)N-Acetylmuramyl-tetrapeptide + H2O => L-alanine-D-glutamate-meso-2,6-diaminoheptanedioate-D-alanine + N-Acetyl-D-glucosamine(anhydrous)N-Acetylmuramic acid  (cytosol)
   Genes: WP_010178862.1 or WP_010181691.1

7. Tetrapeptide L,D-carboxypeptidase
   L-alanine-D-glutamate-meso-2,6-diaminoheptanedioate-D-alanine + H2O => L-alanine-D-glutamate-meso-2,6-diaminoheptanedioate + D-Alanine  (cytosol)
   Genes: WP_010181509.1

8. UDP-N-acetylmuramate:L-alanyl-gamma-D-glutamyl-meso-diaminopimelate ligase
   L-alanine-D-glutamate-meso-2,6-diaminoheptanedioate + ATP + UDP-N-acetylmuramate => ADP + H+ + Phosphate + UDP-N-acetylmuramoyl-L-alanyl-D-gamma-glutamyl-meso-2,6-diaminopimelate  (cytosol)
   Genes: WP_010180642.1

9. UDP-N-acetylmuramate:L-alanyl-gamma-D-glutamyl-meso-diaminopimelate-D-alanine ligase
   L-alanine-D-glutamate-meso-2,6-diaminoheptanedioate-D-alanine + ATP + UDP-N-acetylmuramate => ADP + H+ + Phosphate + UDP-N-acetylmuramoyl-L-alanyl-D-gamma-glutamyl-meso-2,6-diaminopimelate-D-alanine  (cytosol)
   Genes: WP_010180642.1

10. UDP-N-acetylmuramoyl-L-alanyl-D-gamma-glutamyl-meso-2,6-diaminopimelate-D-alanine L,D-carboxypeptidase
   H2O + UDP-N-acetylmuramoyl-L-alanyl-D-gamma-glutamyl-meso-2,6-diaminopimelate-D-alanine => D-Alanine + UDP-N-acetylmuramoyl-L-alanyl-D-gamma-glutamyl-meso-2,6-diaminopimelate  (cytosol)
   Genes: WP_010181509.1

11. N-Acetyl-D-glucosamine(anhydrous)N-Acetylmuramyl beta -1,4-N-acetylglucosaminidase
   N-Acetyl-D-glucosamine(anhydrous)N-Acetylmuramic acid + H2O => N-Acetyl-D-glucosamine + 1,6-anhydrous-N-Acetylmuramate  (cytosol)

12. N-acetylglucosamine kinase, EC 2.7.1.59
   N-Acetyl-D-glucosamine + ATP => N-Acetyl-D-glucosamine 6-phosphate + ADP + H+  (cytosol)

13. 1,6-anhydrous-N-Acetylmuramate kinase
   1,6-anhydrous-N-Acetylmuramate + ATP + H2O => N-acetylmuramate 6-phosphate + ADP + H+  (cytosol)
   Genes: WP_010177267.1

14. N-Acetyl-D-glucosamine(anhydrous)N-Acetylmuramyl-tetrapeptide L,D-carboxypeptidase
   N-Acetyl-D-glucosamine(anhydrous)N-Acetylmuramyl-tetrapeptide + H2O => D-Alanine + N-Acetyl-D-glucosamine(anhydrous)N-Acetylmuramyl-tripeptide  (cytosol)
   Genes: WP_010181509.1

15. N-Acetyl-D-glucosamine(anhydrous)N-Acetylmuramyl-tripeptide amidase
   N-Acetyl-D-glucosamine(anhydrous)N-Acetylmuramyl-tripeptide + H2O => L-alanine-D-glutamate-meso-2,6-diaminoheptanedioate + N-Acetyl-D-glucosamine(anhydrous)N-Acetylmuramic acid  (cytosol)
   Genes: WP_010178862.1 or WP_010181691.1

16. N-Acetyl-D-glucosamine(anhydrous)N-Acetylmuramyl-tetrapeptide beta -1,4-N-acetylglucosaminidase
   N-Acetyl-D-glucosamine(anhydrous)N-Acetylmuramyl-tetrapeptide + H2O => N-Acetyl-D-glucosamine + 1,6-anhydrous-N-Acetylmuramyl-tetrapeptide  (cytosol)

17. Anhydrous-N-Acetylmuramyl-tetrapeptide amidase
   1,6-anhydrous-N-Acetylmuramyl-tetrapeptide + H2O => L-alanine-D-glutamate-meso-2,6-diaminoheptanedioate-D-alanine + 1,6-anhydrous-N-Acetylmuramate  (cytosol)
   Genes: WP_010178862.1 or WP_010181691.1

18. Anhydrous-N-Acetylmuramyl-tetrapeptide L,D-carboxypeptidase
   1,6-anhydrous-N-Acetylmuramyl-tetrapeptide + H2O => D-Alanine + 1,6-anhydrous-N-Acetylmuramyl-tripeptide  (cytosol)
   Genes: WP_010181509.1

19. Anhydrous-N-Acetylmuramyl-tripeptide amidase
   1,6-anhydrous-N-Acetylmuramyl-tripeptide + H2O => L-alanine-D-glutamate-meso-2,6-diaminoheptanedioate + 1,6-anhydrous-N-Acetylmuramate  (cytosol)
   Genes: WP_010178862.1 or WP_010181691.1

20. Murein D,D-endopeptidase (murein4px4p) (periplasm)
   H2O + Two disacharide linked murein units, tetrapeptide corsslinked tetrapeptide (A2pm->D-ala) (middle of chain) => Two linked disacharide tetrapeptide murein units (uncrosslinked, middle of chain)  (periplasm)

21. Murein lytic transglycosylase (murein4p4p) (periplasm)
   Two linked disacharide tetrapeptide murein units (uncrosslinked, middle of chain) => 2 N-Acetyl-D-glucosamine(anhydrous)N-Acetylmuramyl-tetrapeptide  (periplasm)
   Genes: WP_010179053.1

22. Murein L,D-endopeptidase (murein3px3p) (periplasm)
   H2O + Two disacharide linked murein units, tripeptide crosslinked tripeptide (A2pm->A2pm) (middle of chain) => Two linked disacharide tripeptide murein units (uncrosslinked, middle of chain)  (periplasm)
   Genes: WP_010178582.1 or WP_010178854.1 or WP_010180308.1 or WP_010182624.1

23. Murein lytic transglycosylase (murein3p3p) (periplasm)
   Two linked disacharide tripeptide murein units (uncrosslinked, middle of chain) => 2 N-Acetyl-D-glucosamine(anhydrous)N-Acetylmuramyl-tripeptide  (periplasm)
   Genes: WP_010179053.1

24. GlcNAc-anhMurNAc tripeptide transport in via proton symport (periplasm)
   N-Acetyl-D-glucosamine(anhydrous)N-Acetylmuramyl-tripeptide [periplasm] + H+ [periplasm] => N-Acetyl-D-glucosamine(anhydrous)N-Acetylmuramyl-tripeptide [cytosol] + H+ [cytosol]

25. Murein L,D-endopeptidase (murein5px3p) (periplasm)
   H2O + Two disacharide linked murein units, pentapeptide corsslinked tripeptide (A2pm->A2pm) (middle of chain) => Two linked disacharide pentapeptide and tripeptide murein units (uncrosslinked, middle of chain)  (periplasm)
   Genes: WP_010178582.1 or WP_010178854.1 or WP_010180308.1 or WP_010182624.1

26. Murein lytic transglycosylase (murein4p3p) (periplasm)
   Two linked disacharide tetrapeptide and tripeptide murein units (uncrosslinked, middle of chain) => N-Acetyl-D-glucosamine(anhydrous)N-Acetylmuramyl-tripeptide + N-Acetyl-D-glucosamine(anhydrous)N-Acetylmuramyl-tetrapeptide  (periplasm)
   Genes: WP_010179053.1

Subsystem: Murein Recycling